Lipid metabolism > lipid trafficking > endoplasmic reticulum-plastid lipid transfer
Avicennia marina, MapMan bin assignment (PLAZA 5.0)

Identifier: 5.8.2
Parent bin: Lipid metabolism > lipid trafficking
Child terms with annotated genes: Lipid metabolism > lipid trafficking > endoplasmic reticulum-plastid lipid transfer > phospholipid transverse translocation (19); Lipid metabolism > lipid trafficking > endoplasmic reticulum-plastid lipid transfer > TGD lipid importer complex (5); Lipid metabolism > lipid trafficking > endoplasmic reticulum-plastid lipid transfer > lipid trafficking cofactor (TGD4) (1); Lipid metabolism > lipid trafficking > endoplasmic reticulum-plastid lipid transfer > lipid trafficking cofactor (TGD5) (1); Lipid metabolism > lipid trafficking > endoplasmic reticulum-plastid lipid transfer > long-chain acyl-CoA synthetase (LACS9) (3)

Lipid metabolism > lipid trafficking > endoplasmic reticulum-plastid lipid transfer > phospholipid transverse translocation (19):
MSTRG.2276, MSTRG.7091, MSTRG.13491, MSTRG.24022, MSTRG.14789, MSTRG.11678, MSTRG.18937, MSTRG.805, MSTRG.11401, MSTRG.5087, MSTRG.25929, MSTRG.20475, MSTRG.16088, MSTRG.13393, MSTRG.4776, MSTRG.27192, MSTRG.22570, MSTRG.2368, MSTRG.5491

Lipid metabolism > lipid trafficking > endoplasmic reticulum-plastid lipid transfer > TGD lipid importer complex (5):
- MSTRG.18314
- MSTRG.321
- MSTRG.24953
- MSTRG.948
- MSTRG.8220

Lipid metabolism > lipid trafficking > endoplasmic reticulum-plastid lipid transfer > lipid trafficking cofactor (TGD4) (1):
- MSTRG.3837

Lipid metabolism > lipid trafficking > endoplasmic reticulum-plastid lipid transfer > lipid trafficking cofactor (TGD5) (1):
MSTRG.22230

Lipid metabolism > lipid trafficking > endoplasmic reticulum-plastid lipid transfer > long-chain acyl-CoA synthetase (LACS9) (3):
MSTRG.1443, MSTRG.25385, MSTRG.12253
